Organism: Prasinoderma coloniale
Source: MapMan bin assignment (PLAZA 5.0)

Dihydroxyacetone phosphate reductase (1):
PRCOL_00000183

Glycerol-3-phosphate acyltransferase (1):
PRCOL_00006772

Lysophosphatidate acyltransferase (1):
PRCOL_00000503

MapMan bin: Lipid metabolism > glycerolipid biosynthesis > phosphatidate > plastidial phosphatidate biosynthesis
Identifier: 5.2.1.1
Parent bin: Lipid metabolism > glycerolipid biosynthesis > phosphatidate
Child terms with annotated genes: Lipid metabolism > glycerolipid biosynthesis > phosphatidate > plastidial phosphatidate biosynthesis > dihydroxyacetone phosphate reductase (SFD1) (1); Lipid metabolism > glycerolipid biosynthesis > phosphatidate > plastidial phosphatidate biosynthesis > glycerol-3-phosphate acyltransferase (ATS1) (1); Lipid metabolism > glycerolipid biosynthesis > phosphatidate > plastidial phosphatidate biosynthesis > lysophosphatidate acyltransferase (ATS2) (1)
